A KEGG organism pathway
Organism: Nocardioides bizhenqiangii (Prokaryotes > Bacteria > Actinomycetota > Nocardioides)
Derived from the reference map by orthology, which does not show that the pathway is active here.
Only part of this genome's gene assignments is listed here.

## Reaction sequence 1
1) Pyruvate => (S)-2-Acetolactate. (S)-2-Acetolactate + CO2 <=> 2 Pyruvate (R00226, EC 2.2.1.6). Catalysed by acetolactate synthase I/II/III large subunit: SHK19_02785, SHK19_06860; acetolactate synthase I/III small subunit: ilvN (SHK19_06865).
2) (S)-2-Acetolactate <=> 3-Hydroxy-3-methyl-2-oxobutanoic acid (R05071, EC 1.1.1.86). Catalysed by ketol-acid reductoisomerase: ilvC (SHK19_06870).
3) 3-Hydroxy-3-methyl-2-oxobutanoic acid <=> (R)-2,3-Dihydroxy-3-methylbutanoate. (R)-2,3-Dihydroxy-3-methylbutanoate + NADP+ <=> 3-Hydroxy-3-methyl-2-oxobutanoic acid + NADPH + H+ (R04440, EC 1.1.1.86). Catalysed by ketol-acid reductoisomerase: ilvC.
- Alternative to steps 2-3: (S)-2-Acetolactate => (R)-2,3-Dihydroxy-3-methylbutanoate. (R)-2,3-Dihydroxy-3-methylbutanoate + NADP+ <=> (S)-2-Acetolactate + NADPH + H+ (R04439, EC 1.1.1.86). Catalysed by ketol-acid reductoisomerase: ilvC.
4) (R)-2,3-Dihydroxy-3-methylbutanoate => 3-Methyl-2-oxobutanoic acid. (R)-2,3-Dihydroxy-3-methylbutanoate <=> 3-Methyl-2-oxobutanoic acid + H2O (R04441, EC 4.2.1.9). Catalysed by dihydroxy-acid dehydratase: ilvD (SHK19_06815).
5) 3-Methyl-2-oxobutanoic acid => L-Valine. L-Valine + 2-Oxoglutarate <=> 3-Methyl-2-oxobutanoic acid + L-Glutamate (R01214, EC 2.6.1.42). Catalysed by branched-chain amino acid aminotransferase: SHK19_07030, SHK19_10215.
6) New starting compound: 2-Oxobutanoate => (S)-2-Aceto-2-hydroxybutanoate. Pyruvate + 2-Oxobutanoate <=> (S)-2-Aceto-2-hydroxybutanoate + CO2 (R08648, EC 2.2.1.6). Catalysed by acetolactate synthase I/II/III large subunit: SHK19_02785, SHK19_06860; acetolactate synthase I/III small subunit: ilvN.
7) (S)-2-Aceto-2-hydroxybutanoate <=> (R)-3-Hydroxy-3-methyl-2-oxopentanoate (R05069, EC 1.1.1.86). Catalysed by ketol-acid reductoisomerase: ilvC.
8) (R)-3-Hydroxy-3-methyl-2-oxopentanoate <=> (R)-2,3-Dihydroxy-3-methylpentanoate. (R)-2,3-Dihydroxy-3-methylpentanoate + NADP+ <=> (R)-3-Hydroxy-3-methyl-2-oxopentanoate + NADPH + H+ (R05068, EC 1.1.1.86). Catalysed by ketol-acid reductoisomerase: ilvC.
9) (R)-2,3-Dihydroxy-3-methylpentanoate => (S)-3-Methyl-2-oxopentanoic acid. (R)-2,3-Dihydroxy-3-methylpentanoate <=> (S)-3-Methyl-2-oxopentanoic acid + H2O (R05070, EC 4.2.1.9). Catalysed by dihydroxy-acid dehydratase: ilvD.
10) (S)-3-Methyl-2-oxopentanoic acid => L-Isoleucine. L-Isoleucine + 2-Oxoglutarate <=> (S)-3-Methyl-2-oxopentanoic acid + L-Glutamate (R02199, EC 2.6.1.42). Catalysed by branched-chain amino acid aminotransferase: SHK19_07030, SHK19_10215.

## Reaction sequence 2
1) 3-Methyl-2-oxobutanoic acid + Acetyl-CoA => alpha-Isopropylmalate. alpha-Isopropylmalate + CoA <=> Acetyl-CoA + 3-Methyl-2-oxobutanoic acid + H2O (R01213, EC 2.3.3.13). Catalysed by 2-isopropylmalate synthase: cimA (SHK19_07055), leuA (SHK19_08345).
2) alpha-Isopropylmalate <=> (2R,3S)-3-Isopropylmalate. alpha-Isopropylmalate <=> 2-Isopropylmaleate + H2O (R03968, EC 4.2.1.33). Catalysed by 3-isopropylmalate/(R)-2-methylmalate dehydratase large subunit: leuC (SHK19_07385); 3-isopropylmalate/(R)-2-methylmalate dehydratase small subunit: leuD (SHK19_07390). Then: (2R,3S)-3-Isopropylmalate <=> 2-Isopropylmaleate + H2O (R04001, EC 4.2.1.33). Catalysed by 3-isopropylmalate/(R)-2-methylmalate dehydratase large subunit: leuC; 3-isopropylmalate/(R)-2-methylmalate dehydratase small subunit: leuD.
3) (2R,3S)-3-Isopropylmalate => 4-Methyl-2-oxopentanoate. (2R,3S)-3-Isopropylmalate + NAD+ <=> (2S)-2-Isopropyl-3-oxosuccinate + NADH + H+ (R04426, EC 1.1.1.85). Catalysed by 3-isopropylmalate dehydrogenase: SHK19_07025. Then: 4-Methyl-2-oxopentanoate + CO2 <=> (2S)-2-Isopropyl-3-oxosuccinate (R01652). Non-enzymatic.

## Reaction sequence 3 (genes listed for only part of it)
1) Pyruvate => (R)-2-Methylmalate. Reaction R07399.
2) (R)-2-Methylmalate => 2-Methylmaleate. (R)-2-Methylmalate <=> 2-Methylmaleate + H2O (R03896, EC 4.2.1.35). Catalysed by 3-isopropylmalate/(R)-2-methylmalate dehydratase large subunit: leuC; 3-isopropylmalate/(R)-2-methylmalate dehydratase small subunit: leuD.
3) 2-Methylmaleate => D-erythro-3-Methylmalate. 2-Methylmaleate + H2O <=> D-erythro-3-Methylmalate (R03898, EC 4.2.1.35). Catalysed by 3-isopropylmalate/(R)-2-methylmalate dehydratase large subunit: leuC; 3-isopropylmalate/(R)-2-methylmalate dehydratase small subunit: leuD.
4) D-erythro-3-Methylmalate => 2-Oxobutanoate. 2-Oxobutanoate + CO2 + NADH + H+ <=> D-erythro-3-Methylmalate + NAD+ (R00994, EC 1.1.1.85). Catalysed by 3-isopropylmalate dehydrogenase: SHK19_07025.

## Further reactions
- L-Threonine => 2-Oxobutanoate. L-Threonine <=> 2-Oxobutanoate + Ammonia (R00996, EC 4.3.1.19). Catalysed by threonine dehydratase: ilvA (SHK19_04725), SHK19_16195.
- 3-Methyl-2-oxobutanoic acid <=> L-Valine. L-Valine + Pyruvate <=> 3-Methyl-2-oxobutanoic acid + L-Alanine (R01215, EC 2.6.1.66). Catalysed by alanine-synthesizing transaminase: SHK19_22040.
- L-Leucine <=> 4-Methyl-2-oxopentanoate. L-Leucine + 2-Oxoglutarate <=> 4-Methyl-2-oxopentanoate + L-Glutamate (R01090, EC 2.6.1.42). Catalysed by branched-chain amino acid aminotransferase: SHK19_07030, SHK19_10215.

This pathway is Valine, leucine and isoleucine biosynthesis - Nocardioides bizhenqiangii.
KEGG pathway nbi00290
Class: Metabolism > Amino acid metabolism

## Modules complete in this genome
- Valine/isoleucine biosynthesis, pyruvate => valine / 2-oxobutanoate => isoleucine (M00019)
- Isoleucine biosynthesis, threonine => 2-oxobutanoate => isoleucine (M00570)
- Leucine biosynthesis, 2-oxoisovalerate => 2-oxoisocaproate (M00432)
